A KEGG organism pathway
Organism: Pseudomonas nanhaiensis (Prokaryotes > Bacteria > other Gammaproteobacteria > Halopseudomonas)
Genes are placed on KEGG's reference pathway by orthology. The organism may not use every step.
Only part of this genome's gene assignments is listed here.

[Interactions and regulation (reference wiring, genes placed by orthology)]
* Key: -> activation, -| inhibition, => induced expression, =| repressed expression, --- binding, -+- dissociation, ..> indirect effect, -/- lost interaction, ... state change.
* Orthophosphate is linked to phoR (relation type not given)
* phoR -> phoB (phosphorylation)
* Nitrate/Nitrite is linked to KEM63_05055 [narX] (relation type not given)
* KEM63_05055 [narX] -> narL (phosphorylation)
* narL => KEM63_05075 [narG]; narH; narI
* Potassium cation is linked to KEM63_15895 [envZ] (relation type not given)
* KEM63_15895 [envZ] -> ompR (phosphorylation)
* csrA => KEM63_13000 [barA]
* KEM63_13000 [barA] -> uvrY (phosphorylation)
* Copper is linked to KEM63_01260 [cusS]/KEM63_12240 [cusS] (relation type not given)
* L-Noradrenaline/L-Adrenaline -> KEM63_12385 [qseC]
* KEM63_12385 [qseC] -> KEM63_12380 [qseB] (phosphorylation)
* KEM63_12380 [qseB] => KEM63_04500 [fliC]; KEM63_05275 [fliA]; motA/pomA/KEM63_05300 [motA]
* Potassium cation -> KEM63_02435 [kdpD]
* KEM63_02435 [kdpD] -> KEM63_02440 [kdpE] (phosphorylation)
* Zinc cation/Lead is linked to KEM63_04760 [zraS] (relation type not given)
* Nitrogen is linked to glnL (relation type not given)
* glnL -> ntrC (phosphorylation)
* ntrC => glnT group (glnT, glnA, KEM63_00895 [glnA], KEM63_00905 [glnA], KEM63_16740 [glnA])
* KEM63_03615 [pilS] -> KEM63_13670 [rpoN] (phosphorylation)
* KEM63_11455 [kinB] -> algB (phosphorylation)
* L-Noradrenaline/L-Adrenaline is linked to KEM63_12385 [qseC] (relation type not given)
* the complex of KEM63_05290 [cheA] + KEM63_04985 [mcp] group (KEM63_04985 [mcp], KEM63_09760 [mcp], KEM63_10340 [mcp], KEM63_10700 [mcp], KEM63_12575 [mcp]) -> KEM63_05295 [cheB]/KEM63_10300 [cheB] (phosphorylation)
* KEM63_05295 [cheB]/KEM63_10300 [cheB] -| KEM63_04985 [mcp] group (demethylation)
* KEM63_10295 [cheR]/KEM63_11535 [cheR] -> KEM63_04985 [mcp] group (methylation)
* Fe-enterobactin is linked to KEM63_02805 [pfeS] (relation type not given)
* KEM63_04530 [flrA] => KEM63_04535 [flrB]
* KEM63_04535 [flrB] -> KEM63_04540 [flrC] (phosphorylation)
* KEM63_13670 [rpoN] => KEM63_04535 [flrB]
* KEM63_04580 [hsbA] -| flgM
* flgM -| KEM63_05275 [fliA]

[Genes]
* KEM63_05075: nitrate reductase subunit alpha [K00370; EC 1.7.5.1, 1.7.99.-]
* narH (KEM63_05080): nitrate reductase subunit beta [K00371; EC 1.7.5.1, 1.7.99.-]
* narI (KEM63_05090): respiratory nitrate reductase subunit gamma [K00374; EC 1.7.5.1, 1.7.99.-]
* ccoN (KEM63_10710): cytochrome-c oxidase, cbb3-type subunit I [K00404; EC 7.1.1.9]
* ccoO (KEM63_10715): cytochrome c oxidase cbb3-type subunit II [K00405]
* ccoP (KEM63_10725): cytochrome c oxidase cbb3-type subunit III [K00406]
* petA (KEM63_03135): ubiquinol-cytochrome c reductase iron-sulfur subunit [K00411; EC 7.1.1.8]
* KEM63_01600: cytochrome ubiquinol oxidase subunit I [K00425; EC 7.1.1.7]
* cydB (KEM63_01605): cytochrome d ubiquinol oxidase subunit II [K00426; EC 7.1.1.7]
* KEM63_10295: protein-glutamate O-methyltransferase CheR [K00575; EC 2.1.1.80]
* KEM63_11535: protein-glutamate O-methyltransferase CheR [K00575; EC 2.1.1.80]
* KEM63_02830: acetyl-CoA C-acyltransferase [K00626; EC 2.3.1.9]
* KEM63_05435: acetyl-CoA C-acyltransferase [K00626; EC 2.3.1.9]
* bktB (KEM63_08350): beta-ketothiolase BktB [K00626; EC 2.3.1.9]
* KEM63_14395: acetyl-CoA C-acetyltransferase [K00626; EC 2.3.1.9]
* KEM63_12865: [protein-PII] uridylyltransferase [K00990; EC 2.7.7.59]
* KEM63_07735: alkaline phosphatase D family protein [K01113; EC 3.1.3.1]
* KEM63_06805: glycoside hydrolase family 5 protein [K01179; EC 3.2.1.4]
* KEM63_10465: glycoside hydrolase family 5 protein [K01179; EC 3.2.1.4]
* KEM63_14880: glycoside hydrolase family 5 protein [K01179; EC 3.2.1.4]
* KEM63_10540: beta-lactamase [K01467; EC 3.5.2.6]
* KEM63_00895: glutamine synthetase [K01915; EC 6.3.1.2]
* KEM63_00905: glutamine synthetase [K01915; EC 6.3.1.2]
* glnT (KEM63_14960): type III glutamate--ammonia ligase [K01915; EC 6.3.1.2]
* glnA (KEM63_15840): glutamate--ammonia ligase [K01915; EC 6.3.1.2]
* KEM63_16740: glutamine synthetase [K01915; EC 6.3.1.2]
* KEM63_00425: COX15/CtaA family protein [K02259; EC 1.17.99.9]
* cpaB (KEM63_05915): pilus assembly protein CpaB [K02279]
* tadA (KEM63_05925): Flp pilus assembly complex ATPase component TadA [K02283; EC 7.4.2.8]
* dnaA (KEM63_00005): chromosomal replication initiator protein [K02313]
* flgM (KEM63_11550): flagellar biosynthesis anti-sigma factor FlgM [K02398]
* KEM63_05275: RNA polymerase sigma factor FliA [K02405]
* KEM63_04500: flagellin [K02406]
* motA (KEM63_03860): flagellar motor stator protein MotA [K02556]
* pomA (KEM63_04650): flagellar motor protein PomA [K02556]
* KEM63_05300: flagellar motor protein [K02556]
* KEM63_15580: sigma 54-interacting transcriptional regulator [K02584]
* pilG (KEM63_15935): twitching motility two-component system response regulator PilG [K02657]
* pilH (KEM63_15930): twitching motility two-component system response regulator PilH [K02658]
* KEM63_03615: PAS domain-containing sensor histidine kinase [K02668; EC 2.7.13.3]
* KEM63_13670: RNA polymerase factor sigma-54 [K03092]
* KEM63_04985: methyl-accepting chemotaxis protein [K03406]
* KEM63_09760: methyl-accepting chemotaxis protein [K03406]
* KEM63_10340: methyl-accepting chemotaxis protein [K03406]
* KEM63_10700: hypothetical protein [K03406]
* KEM63_12575: methyl-accepting chemotaxis protein [K03406]
* KEM63_05290: chemotaxis protein CheA [K03407; EC 2.7.13.3]
* KEM63_05295: chemotaxis response regulator protein-glutamate methylesterase [K03412; EC 3.1.1.61, 3.5.1.44]
* KEM63_10300: chemotaxis protein CheB [K03412; EC 3.1.1.61, 3.5.1.44]
* csrA (KEM63_11610): carbon storage regulator [K03563]
* KEM63_13045: DegQ family serine endoprotease [K04771; EC 3.4.21.107]
* phoR (KEM63_16470): phosphate regulon sensor histidine kinase PhoR [K07636; EC 2.7.13.3]
* KEM63_15895: HAMP domain-containing protein [K07638; EC 2.7.13.3]
* KEM63_10100: HAMP domain-containing protein [K07639; EC 2.7.13.3]
* KEM63_01260: heavy metal sensor histidine kinase [K07644; EC 2.7.13.3]
* KEM63_12240: heavy metal sensor histidine kinase [K07644; EC 2.7.13.3]
* KEM63_12385: sensor histidine kinase N-terminal domain-containing protein [K07645; EC 2.7.13.3]
* KEM63_02435: DUF4118 domain-containing protein [K07646; EC 2.7.13.3]
* phoB (KEM63_16465): two-component system, OmpR family, phosphate regulon response regulator PhoB [K07657]
* ompR (KEM63_15890): two-component system, OmpR family, phosphate regulon response regulator OmpR [K07659]
* KEM63_12380: response regulator transcription factor [K07666]
* KEM63_02440: response regulator [K07667]
* KEM63_05055: type IV pili methyl-accepting chemotaxis transducer N-terminal domain-containing protein [K07673; EC 2.7.13.3]
* KEM63_13000: response regulator [K07678; EC 2.7.13.3]
* narL (KEM63_05050): two-component system, NarL family, nitrate/nitrite response regulator NarL [K07684]
* uvrY (KEM63_08215): two-component system, NarL family, invasion response regulator UvrY [K07689]
* glnL (KEM63_15850): nitrogen regulation protein NR(II) [K07708; EC 2.7.13.3]
* KEM63_04760: HAMP domain-containing protein [K07709; EC 2.7.13.3]
* ntrC (KEM63_15855): two-component system, NtrC family, nitrogen regulation response regulator GlnG [K07712]
* KEM63_00945: histidine kinase [K08082; EC 2.7.13.3]
* KEM63_13805: Crp/Fnr family transcriptional regulator [K10914]
* crp (KEM63_15080): cAMP-activated global transcriptional regulator CRP [K10914]
* KEM63_04530: sigma-54-dependent Fis family transcriptional regulator [K10941]
* KEM63_04535: PAS domain-containing protein [K10942; EC 2.7.13.3]
* KEM63_04540: sigma-54-dependent Fis family transcriptional regulator [K10943]
* KEM63_11455: PAS domain-containing protein [K11383; EC 2.7.13.3]
* algB (KEM63_11450): two-component system, NtrC family, response regulator AlgB [K11384]
* KEM63_03765: TolC family outer membrane protein [K12340]
* KEM63_02715: HAMP domain-containing histidine kinase [K15011; EC 2.7.13.3]
* KEM63_05660: polysaccharide biosynthesis tyrosine autokinase [K16692; EC 2.7.10.3]
* KEM63_02805: sensor histidine kinase [K19609; EC 2.7.13.3]
* KEM63_09990: response regulator [K20973; EC 2.7.13.3]
* KEM63_06940: response regulator [K20974; EC 2.7.13.3]
* KEM63_10775: hybrid sensor histidine kinase/response regulator [K20975; EC 2.7.13.3]
* KEM63_04580: STAS domain-containing protein [K20978]
* KEM63_05665: low molecular weight phosphotyrosine protein phosphatase [K25307; EC 3.1.3.48]

The pathway described above: Two-component system - Pseudomonas nanhaiensis
KEGG pathway pnn02020
Class: Environmental Information Processing > Signal transduction
